Glyoxylate Metabolism in Streptomyces lincolnensis NRRL 2936
Subsystem of EMBL GEMs Streptomyces lincolnensis NRRL 2936, a genome-scale metabolic model of Streptomyces lincolnensis NRRL 2936. It holds 4 reactions and 4 genes.
The model file names no subsystems; reactions are grouped by the subsystem or pathway that their identifiers have in BiGG, VMH, KEGG or MetaCyc, so a group may be only a fragment of its pathway.

1. Glyoxalate carboligase, EC 4.1.1.47
   2 Glyoxylate + H+ -> 2-Hydroxy-3-oxopropanoate + CO2  (cytosol)
   Genes: gcl [WP_067442288_1]

2. Glycerate kinase, EC 2.7.1.31
   ATP + (R)-Glycerate -> 3-Phospho-D-glycerate + ADP + H+  (cytosol)
   Genes: SLINC_RS13025 [WP_067431146_1] or SLINC_RS36350 [WP_067442508_1]

3. Glycolate dehydrogenase (NAD), EC 1.1.1.79
   Glyoxylate + H+ + Nicotinamide adenine dinucleotide - reduced -> Glycolate + Nicotinamide adenine dinucleotide  (cytosol)
   Genes: WP_079164959.1

4. OXACOAL, EC 6.2.1.8
   ATP + Coenzyme A + Oxalate -> AMP + Oxalyl-CoA + Diphosphate  (cytosol)